Heme O biosynthesis in Pajaroellobacter abortibovis

Class: Porphyrin-containing compound metabolism. Proteins placed by automatic annotation (unreviewed entries).

Sub-pathway: heme O from protoheme
Step 1 of 1: heme o synthase (EC 2.5.1.141). Genes: ctaB (BCY86_02485, A0A1L6MZ31)
  heme b + (2E,6E)-farnesyl diphosphate + H2O = Fe(II)-heme o + diphosphate [RHEA:28070]
